Chromatin organisation > DNA methylation > RNA-directed DNA methylation (RdDM) pathway > siRNA-integrating factor (AGO)
Salvia bowleyana, MapMan bin assignment (PLAZA 5.0)

Identifier: 12.5.1.13
Parent bin: Chromatin organisation > DNA methylation > RNA-directed DNA methylation (RdDM) pathway

Genes assigned to this bin (5):
SalBow1G3629 SalBow5G1497 SalBow6G2542 SalBow6G6989 SalBow7G2286
